EMBL GEMs Zimmermannella bifida NBRC 103089: PHAs Metabolism
Organism: Zimmermannella bifida NBRC 103089
6 reactions.
The model file names no subsystems; reactions are grouped by the subsystem or pathway that their identifiers have in BiGG, VMH, KEGG or MetaCyc, so a group may be only a fragment of its pathway.

1. 3 Hydroxyacyl ACPCoA Transacylase
   (R)-3-Hydroxydodecanoyl-[acyl-carrier protein] + CoA <-> Acyl carrier protein + (R)-3-Hydroxydodecanoyl-CoA  (cytosol)

2. 3 Hydroxyacyl ACPCoA Transacylase
   (R)-3-Hydroxyhexanoyl-[acyl-carrier protein] + CoA <-> Acyl carrier protein + (R)-Hydroxyhexanoyl-CoA  (cytosol)

3. 3 Hydroxyacyl ACPCoA Transacylase
   (R)-3-Hydroxyoctanoyl-[acyl-carrier protein] + CoA <-> Acyl carrier protein + (R)-Hydroxyoctanoyl-CoA  (cytosol)

4. 3R  3 Hydroxyacyl CoANADP oxidoreductase, EC 1.1.1.36
   3-Oxooctanoyl-CoA + H+ + NADPH <-> NADP+ + (R)-Hydroxyoctanoyl-CoA  (cytosol)

5. 3R  3 Hydroxyacyl CoANADP oxidoreductase, EC 1.1.1.36
   3-Oxohexanoyl-CoA + H+ + NADPH <-> NADP+ + (R)-Hydroxyhexanoyl-CoA  (cytosol)

6. R  Hydroxyacyl CoANADP oxidoreductase
   3-Oxododecanoyl-CoA + H+ + NADPH <-> NADP+ + (R)-3-Hydroxydodecanoyl-CoA  (cytosol)